Organism: Liberibacter crescens BT-1. Proteins placed by automatic annotation (unreviewed entries).

Sub-pathway: CoA from (R)-pantothenate
Step 1 of 5: pantothenate kinase (EC 2.7.1.33). Genes: coaA (B488_13540, L0EY82)
  (R)-pantothenate + ATP = (R)-4'-phosphopantothenate + ADP + H(+) [RHEA:16373]
Step 3 of 5: phosphopantothenoylcysteine decarboxylase (EC 4.1.1.36); phosphopantothenate--cysteine ligase (CTP) (EC 6.3.2.5). Genes: coaBC (B488_11870, L0EUF1)
  N-[(R)-4-phosphopantothenoyl]-L-cysteine + H(+) = (R)-4'-phosphopantetheine + CO2 [RHEA:16793]
  (R)-4'-phosphopantothenate + L-cysteine + CTP = N-[(R)-4-phosphopantothenoyl]-L-cysteine + CMP + diphosphate + H(+) [RHEA:19397]
Step 4 of 5: pantetheine-phosphate adenylyltransferase (EC 2.7.7.3). Genes: coaD (B488_03850, L0ETT3)
  (R)-4'-phosphopantetheine + ATP + H(+) = 3'-dephospho-CoA + diphosphate [RHEA:19801]
Step 5 of 5: dephospho-CoA kinase (EC 2.7.1.24). Genes: coaE (B488_13730, L0EWX2)
  3'-dephospho-CoA + ATP = ADP + CoA + H(+) [RHEA:18245]

Pathway: coenzyme A biosynthesis (cofactor biosynthesis) in Liberibacter crescens BT-1.
